A KEGG organism pathway
Organism: Prevotella melaninogenica (Prokaryotes > Bacteria > Bacteroidota > Prevotella)
Genes are placed on KEGG's reference pathway by orthology. The organism may not use every step.

## Reactions
2-Phosphoglycolate => Glycolate. 2-Phosphoglycolate + H2O <=> Glycolate + Orthophosphate (R01334, EC 3.1.3.18). Catalysed by phosphoglycolate phosphatase: HMPREF0659_A6736, HMPREF0659_A7196.
Glycine => L-Serine. 5,10-Methylenetetrahydrofolate + Glycine + H2O <=> Tetrahydrofolate + L-Serine (R00945, EC 2.1.2.1). Catalysed by glycine hydroxymethyltransferase: glyA (HMPREF0659_A5624).
Hydroxypyruvate => D-Glycerate. D-Glycerate + NAD+ <=> Hydroxypyruvate + NADH + H+ (R01388, EC 1.1.1.29). Catalysed by glycerate dehydrogenase: pdxB (HMPREF0659_A7303).
Glycine => Ammonia. Glycine + Tetrahydrofolate + NAD+ <=> 5,10-Methylenetetrahydrofolate + Ammonia + CO2 + NADH + H+ (R01221, EC 1.4.1.27). Catalysed by glycine cleavage system P protein (glycine dehydrogenase) subunit 1: HMPREF0659_A6710; glycine cleavage system P protein (glycine dehydrogenase) subunit 2: HMPREF0659_A6709; dihydrolipoyl dehydrogenase: lpdA (HMPREF0659_A6708); glycine cleavage system T protein (aminomethyltransferase): gcvT (HMPREF0659_A6712); glycine cleavage system H protein: gcvH (HMPREF0659_A6711).
(S)-Malate <=> Oxaloacetate. (S)-Malate + NAD+ <=> Oxaloacetate + NADH + H+ (R00342, EC 1.1.1.37). Catalysed by malate dehydrogenase: HMPREF0659_A5283.
Glycolate <=> Glyoxylate. Glycolate + NAD+ <=> Glyoxylate + NADH + H+ (R00717, EC 1.1.1.29). Catalysed by glycerate dehydrogenase: pdxB.
L-Glutamate => L-Glutamine. ATP + L-Glutamate + Ammonia <=> ADP + Orthophosphate + L-Glutamine (R00253, EC 6.3.1.2). Catalysed by glutamine synthetase: glnA (HMPREF0659_A5221), HMPREF0659_A5527.
D-Glycerate => 2-Phospho-D-glycerate. D-Glycerate + ATP <=> 2-Phospho-D-glycerate + ADP (R08572, EC 2.7.1.165). Catalysed by glycerate 2-kinase: HMPREF0659_A5842.
Acetate => Acetyl-CoA. ATP + Acetate + CoA <=> AMP + Diphosphate + Acetyl-CoA (R00235, EC 6.2.1.1). Catalysed by acetyl-CoA synthetase: HMPREF0659_A6199.

The pathway described above: Glyoxylate and dicarboxylate metabolism - Prevotella melaninogenica
KEGG pathway pmz00630
Class: Metabolism > Carbohydrate metabolism

## Modules complete in this genome
Glycine cleavage system (M00621)
